Pathway: Vancomycin resistance - Hahella sp. KA22
KEGG pathway hahe01502
Organism: Hahella sp. KA22 (Prokaryotes > Bacteria > other Gammaproteobacteria > Hahella)
Derived from the reference map by orthology, which does not show that the pathway is active here.
Only part of this genome's gene assignments is listed here.
Class: Human Diseases > Drug resistance: antimicrobial

Vancomycin (VCM) is a glycopeptide antibiotic agent that inhibits the synthesis of peptidolgycan in the production of bacterial cell walls. It is active in most Gram-positive bacteria and acts by binding to the D-Ala-D-Ala C-terminus of pentapeptide, thus blocking the addition of subunits to the peptidoglycan backbone. The resistance to VCM was first described among enterococci in the late 1980s in Europe. Subsequently, vancomycin-resistant enteococci (VRE) have been observed in many countries. The genes encoding resistance are carried on plasmids that can tranfer themselves from cell to cell and on tranponsons that can jump from plamids to the chromosome. Up to now, at least six resistance operon types are characterized, namely VanA, VanB, VanC, VanD, VanE and VanG. The VanA and VanB operons are detected on plasmids or in the chromosome, whereas the rest are found in the chromosome. In addition, Streptomyces, which is non-pathogenic, non-glycopeptide-producing actinomycete, also shows high-level resistance to VCM. In Streptomyces, novel genes (vanK and vanJ) are characterized with no counterparts found in the resistance clusters of pathogenic bacteria. The expression of vancomycin resistance pathway is induced by the VanS-VanR two component system, and D-Ala-D-Lac or D-Ala-D-Ser dipsipeptides are formed in place of D-Ala-D-Ala dipeptide. Thus, VCM cannot bind to pentadepsipeptide[D-Lac] or pentadepsipeptide[D-Ser]. The D-Ala-D-Lac variation shows high levels of resistance to VCM, especially in VanA type, wheras the D-Ala-D-Ser variation shows low levels of resistance. The modified pepidoglycan can interact with cross-linking enzymes (PBPs), thus cell wall is successfully formed.

## Genes
* alr (ENC22_22135): alanine racemase [K01775; EC 5.1.1.1]
* murG (ENC22_04560): UDP-N-acetylglucosamine--N-acetylmuramyl-(pentapeptide) pyrophosphoryl-undecaprenol N-acetylglucosamine transferase [K02563; EC 2.4.1.227]
